L-proline degradation into L-glutamate in Halomarina oriensis

Class: Amino-acid degradation. Proteins placed by automatic annotation (unreviewed entries).

Sub-pathway: L-glutamate from L-proline
Step 1 of 2: proline dehydrogenase (EC 1.5.5.2). Genes: GQS65_09650 (A0A6B0GJH6)
  L-proline + a quinone = (S)-1-pyrroline-5-carboxylate + a quinol + H(+) [RHEA:23784]
